# Pgbd5
Organism: Mus musculus (translated from human by orthology)
Evidence: text mining, prediction, high-throughput screens or automatic expansion of pathway diagrams; not curated as such by hand
Identifier: D3YZI9
Protein name: PiggyBac transposable element-derived protein 5

Text-mined or predicted regulation:
Transcription factors without a cited paper, each regulates transcription of Pgbd5: Cebpa, Ctcf, Egr1, Esr1, Fos, Foxa1, Mitf, Stat1, Tfap2c [PAZAR, DoRothEA confidence D]; Znf263 [PAZAR, ReMap, DoRothEA confidence B]